A KEGG organism pathway
Organism: Thermofilum pendens (Prokaryotes > Archaea > Thermoproteota > Thermofilum)
The steps and any description are KEGG's general ones. This genome's genes are matched to them by orthology.

## Reactions
* 3-Oxohexanoyl-CoA <=> Butanoyl-CoA + Acetyl-CoA. Acetyl-CoA + Butanoyl-CoA <=> CoA + 3-Oxohexanoyl-CoA (R01177, EC 2.3.1.9). Catalysed by acetyl-CoA C-acetyltransferase: Tpen_0765.
* Acetoacetyl-CoA <=> Acetyl-CoA. 2 Acetyl-CoA <=> CoA + Acetoacetyl-CoA (R00238, EC 2.3.1.9). Catalysed by acetyl-CoA C-acetyltransferase: Tpen_0765.
* Primary alcohol <=> Aldehyde. Primary alcohol + NAD+ <=> Aldehyde + NADH + H+ (R00623, EC 1.1.1.1). Catalysed by alcohol dehydrogenase: Tpen_1516.

Name of this pathway: Fatty acid degradation - Thermofilum pendens
KEGG pathway tpe00071
Class: Metabolism > Lipid metabolism
